Pantothenate/CoA biosynthesis in Candidatus Saccharimonas aalborgensis

Genome GCF_000392435.1 (Other_Bacteria); 1 of 13 orthologous groups present.

- CoaE, Dephospho-CoA kinase (COG0237; EC 2.7.1.24): L336_RS03030 (WP_015641748.1, 189 aa)
Not found in this genome: PanB (COG0413), PanE (COG1893), PanD (COG0853), GadA (COG0076), PanC (COG0414), aPPS (COG1701), CoaA (COG1072), PanK (COG5146), PoK (COG1829), CoaBC (COG0452), CoaD (COG0669), CAB4 (COG1019)
